EMBL GEMs Arsenicicoccus bolidensis DSM 15745: Glycolysis / Gluconeogenesis
Organism: Arsenicicoccus bolidensis DSM 15745
24 reactions and 32 genes.
The model file names no subsystems; reactions are grouped by the subsystem or pathway that their identifiers have in BiGG, VMH, KEGG or MetaCyc, so a group may be only a fragment of its pathway.

- Ethanol + NADP+ <=> Acetaldehyde + H+ + NADPH in the cytosol. Alcohol dehydrogenase (ethanol, NADP) (EC 1.1.1.1, 1.1.1.184, 1.1.1.2), encoded by WP_029211060.1.
- D-Glycerate 2-phosphate <=> H2O + Phosphoenolpyruvate in the cytosol. Enolase (EC 4.2.1.11), encoded by WP_029211342.1.
- ADP + H+ + Phosphoenolpyruvate => ATP + Pyruvate in the cytosol. Pyruvate kinase (EC 2.7.1.40), encoded by WP_029210475.1 or WP_029212728.1.
- L-Lactate + NAD+ <=> H+ + NADH + Pyruvate in the cytosol. L-lactate dehydrogenase (EC 1.1.1.27), encoded by WP_029211058.1.
- CoA + NAD+ + Pyruvate => Acetyl-CoA + CO2 + NADH in the cytosol. Pyruvate dehydrogenase (EC 2.3.1.12), encoded by WP_029209931.1 and WP_029211189.1 and WP_029212723.1.
- Beta D glucose 6 phosphate <=> D-Fructose 6-phosphate in the cytosol. Glucose 6 phosphate isomerase (EC 5.3.1.9), no gene assigned.
- ATP + D-Fructose 6-phosphate => ADP + D-Fructose 1,6-bisphosphate + H+ in the cytosol. Phosphofructokinase (EC 2.7.1.11), encoded by WP_029212452.1 or WP_034252438.1.
- D-Fructose 1,6-bisphosphate <=> Dihydroxyacetone phosphate + Glyceraldehyde 3-phosphate in the cytosol. Fructose-bisphosphate aldolase (EC 4.1.2.13), encoded by WP_029210793.1.
- Dihydroxyacetone phosphate <=> Glyceraldehyde 3-phosphate in the cytosol. Triose-phosphate isomerase (EC 5.3.1.1), encoded by WP_019286029.1 or WP_029210507.1.
- Glyceraldehyde 3-phosphate + NAD+ + Phosphate <=> 3-Phospho-D-glyceroyl phosphate + H+ + NADH in the cytosol. Glyceraldehyde-3-phosphate dehydrogenase (EC 1.2.1.59), encoded by WP_029210506.1.
- 3-Phospho-D-glycerate + ATP <=> 3-Phospho-D-glyceroyl phosphate + ADP in the cytosol. Phosphoglycerate kinase (EC 2.7.2.3), encoded by WP_019286029.1.
- D-Fructose 1,6-bisphosphate + H2O => D-Fructose 6-phosphate + Phosphate in the cytosol. Fructose-bisphosphatase (EC 3.1.3.11), encoded by WP_084412716.1.
- D-Glucose 6-phosphate <=> D-Fructose 6-phosphate in the cytosol. Glucose-6-phosphate isomerase (EC 5.3.1.9), encoded by WP_029211350.1.
- NAD+ + Dihydrolipolprotein => H+ + NADH + Lipoylprotein in the cytosol. Glycine-cleavage complex (EC 1.8.1.4), encoded by WP_019284718.1 or (WP_029210223.1 and WP_034251837.1).
- GTP + Oxaloacetate => CO2 + GDP + Phosphoenolpyruvate in the cytosol. PEPCK re (EC 4.1.1.32), encoded by WP_029212831.1.
- D-Glycerate 2-phosphate <=> 3-Phospho-D-glycerate in the cytosol. Phosphoglycerate mutase (EC 5.4.2.12), encoded by WP_019286965.1 or WP_029211319.1 or WP_029212718.1 or WP_029212928.1 or WP_034254563.1.
- D-Glucose 6-phosphate + H2O => D-Glucose + Phosphate in the cytosol. Glucose-6-phosphate phosphatase (EC 3.1.3.9), encoded by WP_029211700.1.
- ATP + D-Glucose => ADP + D-Glucose 6-phosphate + H+ in the cytosol. Hexokinase (D-glucose:ATP) (EC 2.7.1.2), encoded by WP_029209985.1 or WP_029212877.1.
- Glycogen => Branching glycogen in the cytosol. 1,4-alpha-glucan branching enzyme (glycogen -> bglycogen) (EC 2.4.1.18), encoded by WP_029212250.1.
- Branching glycogen + Phosphate => D-Glucose 1-phosphate in the cytosol. Glycogen phosphorylase (EC 2.4.1.1), encoded by WP_029212253.1.
- ATP + D-Glucose 1-phosphate + H+ => ADPglucose + Diphosphate in the cytosol. Glucose-1-phosphate adenylyltransferase (EC 2.7.7.27), encoded by WP_029210079.1.
- ADPglucose => ADP + Glycogen + H+ in the cytosol. Glycogen synthase (ADPGlc) (EC 2.4.1.21), no gene assigned.
- Glycogen + Phosphate => D-Glucose 1-phosphate in the cytosol. Glycogen phosphorylase, encoded by WP_029212250.1 or WP_029212253.1.
- Branching glycogen => Glycogen in the cytosol. Glycogen debranching enzyme (bglycogen -> glycogen) (EC 2.4.1.18), encoded by WP_029210526.1.

Genes: WP_029211060.1, WP_029211342.1, WP_029210793.1, WP_084412716.1, WP_029211700.1, WP_029210506.1, WP_019284718.1, WP_029210223.1, WP_034251837.1, WP_029212250.1, WP_029212253.1, WP_029210526.1, WP_029210079.1, WP_029209985.1, WP_029212877.1, WP_029211058.1, WP_029209931.1, WP_029211189.1, WP_029212723.1, WP_029212831.1, WP_029212452.1, WP_034252438.1, WP_029211350.1, WP_019286029.1, WP_019286965.1, WP_029211319.1, WP_029212718.1, WP_029212928.1, WP_034254563.1, WP_029210475.1, WP_029212728.1, WP_029210507.1